One subsystem of 754.3 (emmamglass/ProbioticsAndWomensHealth), a genome-scale metabolic model of Pasteurella dagmatis: 28 reactions and 24 genes.
The model file names no subsystems; reactions are grouped by the subsystem or pathway that their identifiers have in BiGG, VMH, KEGG or MetaCyc, so a group may be only a fragment of its pathway.
The model names genes by KEGG entries, such as ndp:E2C04_14660. These are probably homologs, not this organism's own genes.

1. Urea-1-carboxylate amidohydrolase, EC 3.5.1.54
   Allophanate + H2O + 3 H+ -> 2 CO2 + 2 NH3  (cytosol)
   Genes: ndp:E2C04_14660

2. rxn05124, EC 1.4.3.-, 1.4.3.M3
   gamma-L-Glutamylputrescine + H2O + O2 -> gamma-glutamyl-gamma-butyraldehyde + H2O2 + NH3  (cytosol)
   Genes: pdag:4362423_01905

3. 2-N-acetyl-L-ornithine:2-oxoglutarate 5-aminotransferase, EC 2.6.1.11
   N-Acetylornithine + 2-Oxoglutarate <-> L-Glutamate + 2-Acetamido-5-oxopentanoate  (cytosol)
   Genes: pdag:4362423_00212

4. L-Glutamate 5-semialdehyde:NAD+ oxidoreductase, EC 1.2.1.88, 1.5.1.12
   L-Glutamate5-semialdehyde + H2O + NAD <-> NADH + L-Glutamate + 2 H+  (cytosol)
   Genes: pdag:4362423_00799

5. Amino-Acid N-Acetyltransferase, EC 2.3.1.1
   Acetyl-CoA + L-Glutamate -> CoA + H+ + N-Acetyl-L-glutamate  (cytosol)
   Genes: pdag:4362423_01118 or moc:BB934_14860

6. ACETYLGLUTKIN-RXN, EC 2.7.2.8
   N-Acetyl-L-glutamate + ATP <-> ADP + n-acetylglutamyl-phosphate  (cytosol)
   Genes: pdag:4362423_00182

7. N-Acetyl-G-Glutamyl-Phosphate Reductase, Irreversible, Mitochondrial, EC 1.2.1.38
   H+ + n-acetylglutamyl-phosphate + NADPH <-> Phosphate + 2-Acetamido-5-oxopentanoate + NADP  (cytosol)
   Genes: pdag:4362423_00183

8. ATP-L-glutamate 5-phosphotransferase, EC 2.7.2.11
   ATP + L-Glutamate <-> ADP + L-Glutamyl 5-phosphate  (cytosol)
   Genes: pdag:4362423_00054

9. Glutamate-5-Semialdehyde Dehydrogenase, Glyoxysome, EC 1.2.1.41
   L-Glutamyl 5-phosphate + NADPH + H+ -> NADP + Phosphate + L-Glutamate5-semialdehyde  (cytosol)
   Genes: pdag:4362423_01291

10. L-erythro-4-Hydroxyglutamate:2-oxoglutarate aminotransferase, EC 2.6.1.1, 2.6.1.23
   (2S,4R)-2-amino-4-hydroxypentanedioate + 2-Oxoglutarate <-> (2R)-2-hydroxy-4-oxopentanedioate + L-Glutamate  (cytosol)
   Genes: pdag:4362423_00759

11. 1-pyrroline-5-carboxylate reductase, EC 1.5.1.2
   L-Proline + NADP <-> 1-Pyrroline-5-carboxylate + NADPH + 2 H+  (cytosol)
   Genes: aka:TKWG_11425 or aan:D7S_01994 or pdag:4362423_00391

12. 1-pyrroline-5-carboxylate reductase, EC 1.5.1.2
   NAD + L-Proline <-> NADH + 2 H+ + 1-Pyrroline-5-carboxylate  (cytosol)
   Genes: aka:TKWG_11425 or aan:D7S_01994 or pdag:4362423_00391

13. HPROa, EC 1.5.1.2
   trans-4-Hydroxy-L-proline + NAD <-> 3-Hydroxy-L-1-pyrroline-5-carboxylate + NADH + 2 H+  (cytosol)
   Genes: aka:TKWG_11425 or aan:D7S_01994 or pdag:4362423_00391

14. L-hydroxyproline dehydrogenase (NADP), EC 1.5.1.2
   NADP + trans-4-Hydroxy-L-proline <-> NADPH + 2 H+ + 3-Hydroxy-L-1-pyrroline-5-carboxylate  (cytosol)
   Genes: aka:TKWG_11425 or aan:D7S_01994 or pdag:4362423_00391

15. L-erythro-4-Hydroxyglutamate:NAD+ oxidoreductase, EC 1.5.1.12, 1.5.99.8
   4-Hydroxy-L-glutamate + NADH + 2 H+ <-> L-4-Hydroxyglutamatesemialdehyde + H2O + NAD  (cytosol)
   Genes: pdag:4362423_00799

16. Creatinine iminohydrolase, EC 3.5.4.1, 3.5.4.21
   Creatinine + H2O + H+ <-> N-Methylhydantoin + NH3  (cytosol)
   Genes: bbay:A4V04_06110

17. ARGDC, EC 4.1.1.19
   L-Arginine + H+ <-> CO2 + Agmatine  (cytosol)
   Genes: pdag:4362423_01906

18. Agmatinase, EC 3.5.3.11
   Agmatine + H2O -> Urea + Putrescine  (cytosol)
   Genes: pdag:4362423_01907

19. Acetyl-Coa:Putrescine N-Acetyltransferase, EC 2.3.1.57
   Acetyl-CoA + Putrescine -> N-Acetylputrescine + CoA + H+  (cytosol)
   Genes: kol:Kole_1186

20. Carboxyspermidine:Nadp+ Oxidoreductase, EC 1.5.1.-, 1.5.1.43
   NADPH + H+ + Putrescine + L-Aspartate4-semialdehyde <-> (2S)-2-amino-5-[(3-aminopropyl)amino]pentanoate + H2O + NADP  (cytosol)
   Genes: pgb:H744_2c1553

21. carboxyspermidine carboxy-lyase (spermidine-forming), EC 4.1.1.-, 4.1.1.96
   H+ + (2S)-2-amino-5-[(3-aminopropyl)amino]pentanoate -> CO2 + Spermidine  (cytosol)
   Genes: pdag:4362423_00506

22. N-acetyl-L-citrulline amidohydrolase, EC 3.5.1.16
   N-Acetyl-L-citrulline + H2O <-> Acetate + Citrulline  (cytosol)
   Genes: pdag:4362423_00184

23. 2-N-acetyl-L-ornithine amidohydrolase, EC 3.5.1.14, 3.5.1.16
   H2O + N-Acetylornithine <-> Ornithine + Acetate  (cytosol)
   Genes: pdag:4362423_00184

24. Ornithine Decarboxylase, EC 4.1.1.17
   Ornithine + H+ -> CO2 + Putrescine  (cytosol)
   Genes: nsh:GXM_10276

25. Carbamoyl-phosphate:L-ornithine carbamoyltransferase, EC 2.1.3.3
   Ornithine + Carbamoylphosphate -> Phosphate + H+ + Citrulline  (cytosol)
   Genes: pdag:4362423_00476

26. 4-Guanidinobutanamide amidohydrolase, EC 3.5.1.4
   4-Guanidinobutanamide + H2O -> 4-Guanidinobutanoate + NH3  (cytosol)
   Genes: lagg:B0E33_10030

27. Carboxynorspermidine:Nadp+ Oxidoreductase, EC 1.5.1.-, 1.5.1.43
   1,3-Propanediamine + NADPH + H+ + L-Aspartate4-semialdehyde <-> (2S)-2-amino-4-[(3-aminopropyl)amino]butanoate + H2O + NADP  (cytosol)
   Genes: pgb:H744_2c1553

28. carboxynorspermidine carboxy-lyase (norspermidine-forming), EC 4.1.1.-, 4.1.1.96
   H+ + (2S)-2-amino-4-[(3-aminopropyl)amino]butanoate -> Bis(3-aminopropyl)amine + CO2  (cytosol)
   Genes: pdag:4362423_00506

Subsystem: Arginine and proline metabolism